Methane metabolism - Sphingobium sp. TKS
KEGG pathway spht00680
Organism: Sphingobium sp. TKS (Prokaryotes > Bacteria > Alphaproteobacteria > Sphingobium)
Genes are placed on KEGG's reference pathway by orthology. The organism may not use every step.
Class: Metabolism > Energy metabolism

[Serine biosynthesis, glycerate-3P => serine (module M00020, complete in this genome)]
1) 3-Phospho-D-glycerate => 3-Phosphonooxypyruvate. 3-Phospho-D-glycerate + NAD+ <=> 3-Phosphonooxypyruvate + NADH + H+ (R01513, EC 1.1.1.95). Catalysed by D-3-phosphoglycerate dehydrogenase / 2-oxoglutarate reductase: K426_00550, K426_21919.
2) 3-Phosphonooxypyruvate => O-Phospho-L-serine. O-Phospho-L-serine + 2-Oxoglutarate <=> 3-Phosphonooxypyruvate + L-Glutamate (R04173, EC 2.6.1.52). Catalysed by phosphoserine aminotransferase: K426_00555.
3) O-Phospho-L-serine => L-Serine. O-Phospho-L-serine + H2O <=> L-Serine + Orthophosphate (R00582, EC 3.1.3.3). Catalysed by phosphoserine phosphatase: K426_12050.

[F420 biosynthesis, archaea (module M00378, partly present)]
1) 5-Amino-6-(1-D-ribitylamino)uracil => 5-Amino-5-(4-hydroxybenzyl)-6-(D-ribitylimino)-5,6-dihydrouracil. 5-Amino-6-(1-D-ribitylamino)uracil + L-Tyrosine + S-Adenosyl-L-methionine <=> 5-Amino-5-(4-hydroxybenzyl)-6-(D-ribitylimino)-5,6-dihydrouracil + Iminoglycine + L-Methionine + 5'-Deoxyadenosine (R12161, EC 2.5.1.147). Catalysed by FO synthase: fbiC (K426_12255), fbiC (K426_23844).
2) 5-Amino-5-(4-hydroxybenzyl)-6-(D-ribitylimino)-5,6-dihydrouracil => 7,8-Didemethyl-8-hydroxy-5-deazariboflavin. 5-Amino-5-(4-hydroxybenzyl)-6-(D-ribitylimino)-5,6-dihydrouracil + S-Adenosyl-L-methionine <=> 7,8-Didemethyl-8-hydroxy-5-deazariboflavin + Ammonia + L-Methionine + 5'-Deoxyadenosine (R12162, EC 4.3.1.32). Catalysed by FO synthase: fbiC.
3) New starting compound: (2S)-2-Phospholactate => (2S)-Lactyl-2-diphospho-5'-guanosine. (2S)-2-Phospholactate + GTP <=> (2S)-Lactyl-2-diphospho-5'-guanosine + Diphosphate (R09397, EC 2.7.7.68). Catalysed by 2-phospho-L-lactate/phosphoenolpyruvate guanylyltransferase: K426_20940.
4) (2S)-Lactyl-2-diphospho-5'-guanosine + 7,8-Didemethyl-8-hydroxy-5-deazariboflavin => Coenzyme F420-0. 7,8-Didemethyl-8-hydroxy-5-deazariboflavin + (2S)-Lactyl-2-diphospho-5'-guanosine <=> Coenzyme F420-0 + GMP (R09398, EC 2.7.8.28). Catalysed by LPPG:FO 2-phospho-L-lactate transferase: K426_20935.
5) Coenzyme F420-0 => Coenzyme F420-1. Coenzyme F420-0 + GTP + L-Glutamate <=> Coenzyme F420-1 + GDP + Orthophosphate (R09399, EC 6.3.2.31). Catalysed by coenzyme F420-0:L-glutamate ligase / coenzyme F420-1:gamma-L-glutamate ligase: K426_20930.
6) Coenzyme F420-1 => Coenzyme F420. Coenzyme F420-1 + GTP + L-Glutamate <=> Coenzyme F420 + GDP + Orthophosphate (R09400, EC 6.3.2.34). Catalysed by coenzyme F420-0:L-glutamate ligase / coenzyme F420-1:gamma-L-glutamate ligase: K426_20930.

[Further reactions]
Glycine => L-Serine. 5,10-Methylenetetrahydrofolate + Glycine + H2O <=> Tetrahydrofolate + L-Serine (R00945, EC 2.1.2.1). Catalysed by glycine hydroxymethyltransferase: glyA (K426_12340).
2-Phospho-D-glycerate <=> Phosphoenolpyruvate. 2-Phospho-D-glycerate <=> Phosphoenolpyruvate + H2O (R00658, EC 4.2.1.11). Catalysed by enolase 1/2/3: K426_11955, K426_21924.
Phosphoenolpyruvate => Oxaloacetate. Orthophosphate + Oxaloacetate <=> H2O + Phosphoenolpyruvate + CO2 (R00345, EC 4.1.1.31). Catalysed by phosphoenolpyruvate carboxylase: K426_03855.
Oxaloacetate => (S)-Malate. (S)-Malate + NAD+ <=> Oxaloacetate + NADH + H+ (R00342, EC 1.1.1.37). Catalysed by malate dehydrogenase: K426_14880.
5,10-Methylenetetrahydromethanopterin => 5-Methyl-5,6,7,8-tetrahydromethanopterin. 5,10-Methylenetetrahydromethanopterin + Reduced coenzyme F420 <=> 5-Methyl-5,6,7,8-tetrahydromethanopterin + Coenzyme F420 (R04464, EC 1.5.98.2). Catalysed by 5,10-methylenetetrahydromethanopterin reductase: K426_23754, K426_23849.
Acetate <=> Acetyl phosphate. ATP + Acetate <=> ADP + Acetyl phosphate (R00315, EC 2.7.2.1). Catalysed by acetate kinase: K426_10255, K426_19270.
Acetyl phosphate <=> Acetyl-CoA. Acetyl-CoA + Orthophosphate <=> CoA + Acetyl phosphate (R00230, EC 2.3.1.8). Catalysed by phosphate acetyltransferase: K426_10260, K426_19275.
Acetate <=> Acetyl-CoA. ATP + Acetate + CoA <=> AMP + Diphosphate + Acetyl-CoA (R00235, EC 6.2.1.1). Catalysed by acetyl-CoA synthetase: K426_15145, K426_20110, K426_23314, K426_25179.
(2R)-3-Sulfolactate => 3-Sulfopyruvate. (2R)-3-Sulfolactate + NAD+ <=> 3-Sulfopyruvate + NADH + H+ (R07136, EC 1.1.1.37). Catalysed by malate dehydrogenase: K426_14880.
Glycerone phosphate <=> D-Fructose 1,6-bisphosphate. D-Fructose 1,6-bisphosphate <=> Glycerone phosphate + D-Glyceraldehyde 3-phosphate (R01068, EC 4.1.2.13). Catalysed by fructose-bisphosphate aldolase, class I: K426_07880; fructose-bisphosphate aldolase, class I: K426_10175.
D-Fructose 1,6-bisphosphate => D-Fructose 6-phosphate. D-Fructose 1,6-bisphosphate + H2O <=> D-Fructose 6-phosphate + Orthophosphate (R00762, EC 3.1.3.11). Catalysed by fructose-1,6-bisphosphatase I: K426_07245; fructose-1,6-bisphosphatase II / sedoheptulose-1,7-bisphosphatase: glpX (K426_17990).
D-Fructose 6-phosphate => D-Fructose 1,6-bisphosphate. ATP + D-Fructose 6-phosphate <=> ADP + D-Fructose 1,6-bisphosphate (R00756, EC 2.7.1.11). Catalysed by 6-phosphofructokinase 2: K426_10180, K426_26905.
L-Serine => 5,10-Methylenetetrahydromethanopterin. L-Serine + 5,6,7,8-Tetrahydromethanopterin <=> 5,10-Methylenetetrahydromethanopterin + Glycine + H2O (R09099, EC 2.1.2.1). Catalysed by glycine hydroxymethyltransferase: glyA.
2-Phospho-D-glycerate <=> 3-Phospho-D-glycerate (R01518, EC 5.4.2.11). Catalysed by 2,3-bisphosphoglycerate-dependent phosphoglycerate mutase: gpmA (K426_14435); 2,3-bisphosphoglycerate-dependent phosphoglycerate mutase: K426_02325, K426_29125.
Phosphoenolpyruvate => Enolpyruvoyl-2-diphospho-5'-guanosine. Phosphoenolpyruvate + GTP <=> Enolpyruvoyl-2-diphospho-5'-guanosine + Diphosphate (R12646, EC 2.7.7.105). Catalysed by 2-phospho-L-lactate/phosphoenolpyruvate guanylyltransferase: K426_20940.
Enolpyruvoyl-2-diphospho-5'-guanosine + 7,8-Didemethyl-8-hydroxy-5-deazariboflavin => Dehydro coenzyme F420-0. Enolpyruvoyl-2-diphospho-5'-guanosine + 7,8-Didemethyl-8-hydroxy-5-deazariboflavin <=> GMP + Dehydro coenzyme F420-0 (R12648, EC 2.7.8.28). Catalysed by LPPG:FO 2-phospho-L-lactate transferase: K426_20935.
Formate => CO2. Formate + NAD+ <=> H+ + CO2 + NADH (R00519, EC 1.17.1.9). Catalysed by formate dehydrogenase major subunit: K426_23169; formate dehydrogenase iron-sulfur subunit: K426_23174; formate dehydrogenase subunit delta: K426_23164; formate dehydrogenase subunit gamma: K426_23179.
Pyruvate => Phosphoenolpyruvate. ATP + Pyruvate + H2O <=> AMP + Phosphoenolpyruvate + Orthophosphate (R00199, EC 2.7.9.2). Catalysed by pyruvate, water dikinase: K426_10165, K426_19105, K426_26935.
S-(Hydroxymethyl)glutathione => S-Formylglutathione. S-(Hydroxymethyl)glutathione + NAD+ <=> S-Formylglutathione + NADH + H+ (R06983, EC 1.1.1.284). Catalysed by S-(hydroxymethyl)glutathione dehydrogenase / alcohol dehydrogenase: K426_15800, K426_16040, K426_23349.
S-Formylglutathione => Formate. S-Formylglutathione + H2O <=> Formate + Glutathione (R00527, EC 3.1.2.12). Catalysed by S-formylglutathione hydrolase: K426_15790.

[Modules complete in this genome]
Serine biosynthesis, glycerate-3P => serine (M00020)
